# Pentose phosphate pathway - Jeotgalibacillus malaysiensis
KEGG pathway jeo00030
Organism: Jeotgalibacillus malaysiensis (Prokaryotes > Bacteria > Bacilli > Jeotgalibacillus)
The steps and any description are KEGG's general ones. This genome's genes are matched to them by orthology.
Class: Metabolism > Carbohydrate metabolism

The pentose phosphate pathway is a process of glucose turnover that produces NADPH as reducing equivalents and pentoses as essential parts of nucleotides. There are two different phases in the pathway. One is irreversible oxidative phase in which glucose-6P is converted to ribulose-5P by oxidative decarboxylation, and NADPH is generated. The other is reversible non-oxidative phase in which phosphorylated sugars are interconverted to generate xylulose-5P, ribulose-5P, and ribose-5P. Phosphoribosyl pyrophosphate (PRPP) formed from ribose-5P is an activated compound used in the biosynthesis of histidine and purine/pyrimidine nucleotides. This pathway map also shows the Entner-Doudoroff pathway where 6-P-gluconate is dehydrated and then cleaved into pyruvate and glyceraldehyde-3P.

Pentose phosphate pathway (Pentose phosphate cycle) (module M00004, complete in this genome)
1. beta-D-Glucose 6-phosphate => D-Glucono-1,5-lactone 6-phosphate. beta-D-Glucose 6-phosphate + NADP+ <=> D-Glucono-1,5-lactone 6-phosphate + NADPH + H+ (R02736, EC 1.1.1.363, 1.1.1.49). Catalysed by glucose-6-phosphate 1-dehydrogenase: JMA_20600. Alternatively: beta-D-Glucose 6-phosphate + NAD+ <=> D-Glucono-1,5-lactone 6-phosphate + NADH + H+ (R10907, EC 1.1.1.363). Catalysed by glucose-6-phosphate 1-dehydrogenase: JMA_20600.
2. D-Glucono-1,5-lactone 6-phosphate => 6-Phospho-D-gluconate. D-Glucono-1,5-lactone 6-phosphate + H2O <=> 6-Phospho-D-gluconate (R02035, EC 3.1.1.31). Catalysed by 6-phosphogluconolactonase: JMA_07020.
3. 6-Phospho-D-gluconate => D-Ribulose 5-phosphate. 6-Phospho-D-gluconate + NADP+ <=> D-Ribulose 5-phosphate + CO2 + NADPH + H+ (R01528, EC 1.1.1.44). Catalysed by 6-phosphogluconate dehydrogenase: JMA_20620. Alternatively: 6-Phospho-D-gluconate + NAD+ <=> D-Ribulose 5-phosphate + CO2 + NADH + H+ (R10221, EC 1.1.1.343). Catalysed by 6-phosphogluconate dehydrogenase: JMA_20620.
4. D-Ribulose 5-phosphate <=> D-Xylulose 5-phosphate (R01529, EC 5.1.3.1). Catalysed by ribulose-phosphate 3-epimerase: JMA_16370.
5. From the product of step 3: D-Ribulose 5-phosphate <=> D-Ribose 5-phosphate. D-Ribose 5-phosphate <=> D-Ribulose 5-phosphate (R01056, EC 5.3.1.6). Catalysed by ribose 5-phosphate isomerase A: JMA_29110; ribose 5-phosphate isomerase B: JMA_30200.
6. D-Ribose 5-phosphate + D-Xylulose 5-phosphate <=> Sedoheptulose 7-phosphate + D-Glyceraldehyde 3-phosphate. Sedoheptulose 7-phosphate + D-Glyceraldehyde 3-phosphate <=> D-Ribose 5-phosphate + D-Xylulose 5-phosphate (R01641, EC 2.2.1.1). Catalysed by transketolase: JMA_17860.
7. Sedoheptulose 7-phosphate + D-Glyceraldehyde 3-phosphate <=> D-Erythrose 4-phosphate + D-Fructose 6-phosphate (R08575, EC 2.2.1.2). Catalysed by transaldolase: JMA_30440.
8. D-Erythrose 4-phosphate + D-Xylulose 5-phosphate <=> D-Fructose 6-phosphate + D-Glyceraldehyde 3-phosphate. D-Fructose 6-phosphate + D-Glyceraldehyde 3-phosphate <=> D-Erythrose 4-phosphate + D-Xylulose 5-phosphate (R01067, EC 2.2.1.1). Catalysed by transketolase: JMA_17860.
9. D-Fructose 6-phosphate <=> alpha-D-Glucose 6-phosphate. alpha-D-Glucose 6-phosphate <=> D-Fructose 6-phosphate (R13199, EC 5.3.1.9). Catalysed by glucose-6-phosphate isomerase: JMA_25610.
10. alpha-D-Glucose 6-phosphate <=> beta-D-Glucose 6-phosphate (R02739, EC 5.3.1.9). Catalysed by glucose-6-phosphate isomerase: JMA_25610.

Formaldehyde assimilation, ribulose monophosphate pathway (module M00345, complete in this genome)
1. D-Ribulose 5-phosphate + Formaldehyde <=> D-arabino-Hex-3-ulose 6-phosphate (R05338, EC 4.1.2.43). Catalysed by 3-hexulose-6-phosphate synthase: JMA_08740, JMA_29170.
2. D-arabino-Hex-3-ulose 6-phosphate <=> D-Fructose 6-phosphate (R05339, EC 5.3.1.27). Catalysed by 6-phospho-3-hexuloisomerase: JMA_08730, JMA_29160.
3. D-Fructose 6-phosphate => D-Fructose 1,6-bisphosphate. ATP + D-Fructose 6-phosphate <=> ADP + D-Fructose 1,6-bisphosphate (R00756, EC 2.7.1.11). Catalysed by 6-phosphofructokinase 1: JMA_24290.
4. D-Fructose 1,6-bisphosphate <=> D-Glyceraldehyde 3-phosphate. D-Fructose 1,6-bisphosphate <=> Glycerone phosphate + D-Glyceraldehyde 3-phosphate (R01068, EC 4.1.2.13). Catalysed by fructose-bisphosphate aldolase, class I: JMA_35110; fructose-bisphosphate aldolase, class II: JMA_30460.

Further reactions
2-Dehydro-3-deoxy-6-phospho-D-gluconate <=> D-Glyceraldehyde 3-phosphate + Pyruvate (R05605, EC 4.1.2.14). Catalysed by 2-dehydro-3-deoxyphosphogluconate aldolase / (4S)-4-hydroxy-2-oxoglutarate aldolase: JMA_29100.
D-Ribose 5-phosphate <=> 5-Phospho-alpha-D-ribose 1-diphosphate. ATP + D-Ribose 5-phosphate <=> AMP + 5-Phospho-alpha-D-ribose 1-diphosphate (R01049, EC 2.7.6.1). Catalysed by ribose-phosphate pyrophosphokinase: JMA_00670, JMA_40630.
2-Dehydro-3-deoxy-D-gluconate => 2-Dehydro-3-deoxy-6-phospho-D-gluconate. ATP + 2-Dehydro-3-deoxy-D-gluconate <=> ADP + 2-Dehydro-3-deoxy-6-phospho-D-gluconate (R01541, EC 2.7.1.45). Catalysed by 2-dehydro-3-deoxygluconokinase: JMA_29180.
D-Fructose 1,6-bisphosphate => D-Fructose 6-phosphate. D-Fructose 1,6-bisphosphate + H2O <=> D-Fructose 6-phosphate + Orthophosphate (R00762, EC 3.1.3.11). Catalysed by fructose-1,6-bisphosphatase II: JMA_30420.
alpha-D-Glucose 6-phosphate <=> beta-D-Fructose 6-phosphate (R02740, EC 5.3.1.9). Catalysed by glucose-6-phosphate isomerase: JMA_25610.
D-Gluconic acid => 6-Phospho-D-gluconate. ATP + D-Gluconic acid <=> ADP + 6-Phospho-D-gluconate (R01737, EC 2.7.1.12). Catalysed by gluconokinase: JMA_34860.
D-Ribose <=> D-Ribose 5-phosphate. ATP + D-Ribose <=> ADP + D-Ribose 5-phosphate (R01051, EC 2.7.1.15). Catalysed by ribokinase: JMA_35500.
alpha-D-Ribose 1-phosphate <=> D-Ribose 5-phosphate (R01057, EC 5.4.2.2, 5.4.2.7). Catalysed by phosphoglucomutase: JMA_12960; phosphopentomutase: JMA_20380.
2-Deoxy-D-ribose 1-phosphate <=> 2-Deoxy-D-ribose 5-phosphate (R02749, EC 5.4.2.7). Catalysed by phosphopentomutase: JMA_20380.
2-Deoxy-D-ribose 5-phosphate <=> D-Glyceraldehyde 3-phosphate. 2-Deoxy-D-ribose 5-phosphate <=> D-Glyceraldehyde 3-phosphate + Acetaldehyde (R01066, EC 4.1.2.4). Catalysed by deoxyribose-phosphate aldolase: JMA_21920.
Deoxyribose <=> 2-Deoxy-D-ribose 5-phosphate. 2-Deoxy-D-ribose 5-phosphate + ADP <=> Deoxyribose + ATP (R02750, EC 2.7.1.15). Catalysed by ribokinase: JMA_35500.

Modules complete in this genome
Formaldehyde assimilation, ribulose monophosphate pathway (M00345)
Pentose phosphate pathway (Pentose phosphate cycle) (M00004)
PRPP biosynthesis, ribose-5P => PRPP (M00005)
Pentose phosphate pathway, oxidative phase, glucose-6P => ribulose-5P (M00006)
Pentose phosphate pathway, non-oxidative phase, fructose-6P => ribose-5P (M00007)
Pentose phosphate pathway, archaea, fructose-6P => ribose-5P (M00580)
